Pathway: Polyketide sugar unit biosynthesis - Corynebacterium qintianiae
KEGG pathway cqn00523
Organism: Corynebacterium qintianiae (Prokaryotes > Bacteria > Actinomycetota > Corynebacterium)
Projected from a reference pathway through KEGG orthologs, so not all of it need apply to this organism.
Class: Metabolism > Metabolism of terpenoids and polyketides

dTDP-L-Rha biosynthesis, Glc-1P => dTDP-L-Rha (module M00793, complete in this genome):
1. D-Glucose 1-phosphate => dTDP-glucose. dTTP + D-Glucose 1-phosphate <=> Diphosphate + dTDP-glucose (R02328, EC 2.7.7.24). Catalysed by glucose-1-phosphate thymidylyltransferase: rfbA (G7Y29_00940).
2. dTDP-glucose => dTDP-4-oxo-6-deoxy-D-glucose. dTDP-glucose <=> dTDP-4-oxo-6-deoxy-D-glucose + H2O (R06513, EC 4.2.1.46). Catalysed by dTDP-glucose 4,6-dehydratase: rfbB (G7Y29_01035).
3. dTDP-4-oxo-6-deoxy-D-glucose <=> dTDP-4-dehydro-beta-L-rhamnose (R06514, EC 5.1.3.13). Catalysed by dTDP-4-dehydrorhamnose 3,5-epimerase/reductase: G7Y29_00955.
4. dTDP-4-dehydro-beta-L-rhamnose => dTDP-L-rhamnose. dTDP-L-rhamnose + NADP+ <=> dTDP-4-dehydro-beta-L-rhamnose + NADPH + H+ (R02777, EC 1.1.1.133). Catalysed by dTDP-4-dehydrorhamnose 3,5-epimerase/reductase: G7Y29_00955.

Compounds on the reference map, across all species:
D-Glucose 1-phosphate; dTDP-4-dehydro-beta-L-rhamnose; dTDP-glucose; dTDP-6-deoxy-beta-L-talose; dTDP-L-rhamnose; dTDP-4-amino-4,6-dideoxy-D-glucose; dTDP-D-glucuronate; dTDP-3,4-dioxo-2,6-dideoxy-D-glucose; dTDP-D-fucose; dTDP-4-dimethylamino-4,6-dideoxy-5-C-methyl-D-allose; dTDP-4-oxo-5-C-methyl-L-rhamnose; dTDP-4-amino-4,6-dideoxy-5-C-methyl-D-allose; dTDP-4-oxo-6-deoxy-D-glucose; dTDP-3-oxo-6-deoxy-D-glucose; dTDP-3-oxo-4,6-dideoxy-D-glucose; dTDP-3-amino-3,4,6-trideoxy-D-glucose; dTDP-D-desosamine; dTDP-6-deoxy-D-allose; dTDP-3-methyl-4-oxo-2,6-dideoxy-L-allose; dTDP-L-mycarose; Maltol; dTDP-L-megosamine; dTDP-L-olivose; dTDP-L-oleandrose; dTDP-4-oxo-2,6-dideoxy-D-glucose; dTDP-3-amino-3,6-dideoxy-D-glucose; dTDP-4-oxo-6-deoxy-D-allose; dTDP-4-oxo-2,6-dideoxy-L-mannose; dTDP-4-oxo-2,6-dideoxy-D-allose; dTDP-D-mycaminose; dTDP-3-amino-2,3,6-trideoxy-4-keto-D-glucose; dTDP-5-dimethyl-L-lyxose; dTDP-3-oxo-2,6-dideoxy-D-glucose; dTDP-2,6-dideoxy-D-kanosamine; dTDP-D-angolosamine; dTDP-4-oxo-2,3,6-trideoxy-D-glucose; dTDP-4-amino-2,3,4,6-tetradeoxy-D-glucose; dTDP-D-forosamine; dTDP-3-methyl-4-oxo-2,6-dideoxy-D-glucose; dTDP-3-amino-3,6-dideoxy-alpha-D-galactopyranose; dTDP-3-dimethylamino-3,6-dideoxy-alpha-D-galactopyranose; dTDP-3-dehydro-6-deoxy-alpha-D-galactopyranose; dTDP-3-acetamido-3,6-dideoxy-alpha-D-galactopyranose; dTDP-alpha-D-fucofuranose; dTDP-3-O-methyl-4-oxo-2,6-dideoxy-L-mannose; dTDP-3-N,N-dimethylamino-2,3,6-trideoxy-4-keto-D-glucose; dTDP-3-N,N-dimethylamino-4-oxo-2,3,6-trideoxy-L-allose; dTDP-4-hydroxyamino-4,6-dideoxy-alpha-D-glucose; dTDP-4-deoxy-4-thio-alpha-D-digitoxose; dTDP-3-O-methyl-beta-L-rhamnose; dTDP-4-oxo-alpha-D-xylose; dTDP-4-oxo-2-deoxy-alpha-D-pentos-2-ene; dTDP-4-oxo-2-deoxy-beta-L-xylose; dTDP-4-amino-2,4-dideoxy-beta-L-xylose; dTDP-4-methylamino-2,4-dideoxy-beta-L-xylose; dTDP-4-ethylamino-3-O-methyl-2,4-dideoxy-L-threo-pentopyranose; dTDP-3-methyl-4-oxo-alpha-D-ribopyranose; dTDP-madurosamine

Modules complete in this genome:
* dTDP-L-Rha biosynthesis, Glc-1P => dTDP-L-Rha (M00793)

Related pathways:
* Novobiocin biosynthesis; Amino sugar and nucleotide sugar metabolism; Streptomycin biosynthesis
